Organism: Colobus angolensis palliatus. Proteins placed by automatic annotation (unreviewed entries).

Sub-pathway: D-ribose 5-phosphate from beta-D-ribopyranose
Step 2 of 2: ribokinase (EC 2.7.1.15). Genes: RBKS (A0A2K5IM99)
  D-ribose + ATP = D-ribose 5-phosphate + ADP + H(+) [RHEA:13697]

Pathway: D-ribose degradation (carbohydrate metabolism) in Colobus angolensis palliatus.
